MapMan bin: Cell wall organisation > pectin > rhamnogalacturonan II > biosynthesis > 2-keto-3-deoxymanno-octulosonic acid (KDO) biosynthesis
Species: Eucalyptus grandis
Database: MapMan bin assignment (PLAZA 5.0)
Identifier: 21.3.3.1.2
Parent bin: Cell wall organisation > pectin > rhamnogalacturonan II > biosynthesis
Child terms with annotated genes: Cell wall organisation > pectin > rhamnogalacturonan II > biosynthesis > 2-keto-3-deoxymanno-octulosonic acid (KDO) biosynthesis > D-arabinose-5-phosphate isomerase (1); Cell wall organisation > pectin > rhamnogalacturonan II > biosynthesis > 2-keto-3-deoxymanno-octulosonic acid (KDO) biosynthesis > KDO-8-phosphate synthase (1); Cell wall organisation > pectin > rhamnogalacturonan II > biosynthesis > 2-keto-3-deoxymanno-octulosonic acid (KDO) biosynthesis > CMP-KDO synthetase (2)

Cell wall organisation > pectin > rhamnogalacturonan II > biosynthesis > 2-keto-3-deoxymanno-octulosonic acid (KDO) biosynthesis > D-arabinose-5-phosphate isomerase (1):
LOC104426569

Cell wall organisation > pectin > rhamnogalacturonan II > biosynthesis > 2-keto-3-deoxymanno-octulosonic acid (KDO) biosynthesis > KDO-8-phosphate synthase (1):
- LOC104425179 (2-dehydro-3-deoxyphosphooctonate aldolase 1)

Cell wall organisation > pectin > rhamnogalacturonan II > biosynthesis > 2-keto-3-deoxymanno-octulosonic acid (KDO) biosynthesis > CMP-KDO synthetase (2):
LOC104448434 LOC104451508
